Lysine metabolism in Desulfocarbo indianensis SCBM
Subsystem of EMBL GEMs Desulfocarbo indianensis SCBM, a genome-scale metabolic model of Desulfocarbo indianensis SCBM. It holds 5 reactions and 3 genes.
The model file names no subsystems; reactions are grouped by the subsystem or pathway that their identifiers have in BiGG, VMH, KEGG or MetaCyc, so a group may be only a fragment of its pathway.

1. Lysine oxygenase (LYSMO), EC 1.13.12.2
   L-Lysine + O2 -> CO2 + H+ + H2O + 5-Aminopentanamide  (cytosol)

2. APENTAMAH, EC 3.5.1.30
   H2O + 5-Aminopentanamide -> 5-Aminopentanoate + Ammonia  (cytosol)
   Genes: WP_049676499.1

3. 5-aminopentanoate:2-oxoglutarate aminotransferase (APTNAT), EC 2.6.1.48
   2-Oxoglutarate + 5-Aminopentanoate <-> L-Glutamate + 5-Oxopentanoate  (cytosol)

4. Glutarate-semialdehyde:NAD+ oxidoreductase (OXPTNDH), EC 1.2.1.20
   H2O + Nicotinamide adenine dinucleotide + 5-Oxopentanoate -> 2 H+ + Nicotinamide adenine dinucleotide - reduced + Glutarate  (cytosol)
   Genes: WP_049674176.1

5. Glutaryl-CoA synthetase (GLCOAS), EC 6.2.1.6
   ATP + Coenzyme A + Glutarate -> ADP + Phosphate + Glutaryl-CoA  (cytosol)
   Genes: WP_049673314.1